Organism: Vaccinium macrocarpon
Source: MapMan bin assignment (PLAZA 5.0)

Genes assigned to this bin (1):
- vmacro14439

MapMan bin: Secondary metabolism > terpenoids > methylerythritol phosphate (MEP) pathway > 4-hydroxy-3-methylbut-2-enyl diphosphate synthase
Identifier: 9.1.2.7
Parent bin: Secondary metabolism > terpenoids > methylerythritol phosphate (MEP) pathway
